A KEGG organism pathway
Organism: Streptomyces kanamyceticus (Prokaryotes > Bacteria > Actinomycetota > Streptomyces)
The steps and any description are KEGG's general ones. This genome's genes are matched to them by orthology.

[Reaction sequence 1]
1. 3-Phospho-D-glycerate => 3-Phosphonooxypyruvate. 3-Phospho-D-glycerate + NAD+ <=> 3-Phosphonooxypyruvate + NADH + H+ (R01513, EC 1.1.1.95). Catalysed by D-3-phosphoglycerate dehydrogenase / 2-oxoglutarate reductase: CP970_12735, CP970_39145.
2. 3-Phosphonooxypyruvate => O-Phospho-L-serine. O-Phospho-L-serine + 2-Oxoglutarate <=> 3-Phosphonooxypyruvate + L-Glutamate (R04173, EC 2.6.1.52). Catalysed by phosphoserine aminotransferase: serC (CP970_24290).
3. O-Phospho-L-serine => L-Serine. O-Phospho-L-serine + H2O <=> L-Serine + Orthophosphate (R00582, EC 3.1.3.3). Catalysed by phosphoserine phosphatase: CP970_21640, serB (CP970_34100).

[Reaction sequence 2]
1. 5-Amino-6-(1-D-ribitylamino)uracil => 5-Amino-5-(4-hydroxybenzyl)-6-(D-ribitylimino)-5,6-dihydrouracil. 5-Amino-6-(1-D-ribitylamino)uracil + L-Tyrosine + S-Adenosyl-L-methionine <=> 5-Amino-5-(4-hydroxybenzyl)-6-(D-ribitylimino)-5,6-dihydrouracil + Iminoglycine + L-Methionine + 5'-Deoxyadenosine (R12161, EC 2.5.1.147). Catalysed by FO synthase: CP970_24850.
2. 5-Amino-5-(4-hydroxybenzyl)-6-(D-ribitylimino)-5,6-dihydrouracil => 7,8-Didemethyl-8-hydroxy-5-deazariboflavin. 5-Amino-5-(4-hydroxybenzyl)-6-(D-ribitylimino)-5,6-dihydrouracil + S-Adenosyl-L-methionine <=> 7,8-Didemethyl-8-hydroxy-5-deazariboflavin + Ammonia + L-Methionine + 5'-Deoxyadenosine (R12162, EC 4.3.1.32). Catalysed by FO synthase: CP970_24850.
3. New starting compound: (2S)-2-Phospholactate => (2S)-Lactyl-2-diphospho-5'-guanosine. (2S)-2-Phospholactate + GTP <=> (2S)-Lactyl-2-diphospho-5'-guanosine + Diphosphate (R09397, EC 2.7.7.68). Catalysed by 2-phospho-L-lactate/phosphoenolpyruvate guanylyltransferase: cofC (CP970_12385).
4. (2S)-Lactyl-2-diphospho-5'-guanosine + 7,8-Didemethyl-8-hydroxy-5-deazariboflavin => Coenzyme F420-0. 7,8-Didemethyl-8-hydroxy-5-deazariboflavin + (2S)-Lactyl-2-diphospho-5'-guanosine <=> Coenzyme F420-0 + GMP (R09398, EC 2.7.8.28). Catalysed by LPPG:FO 2-phospho-L-lactate transferase: CP970_26370.
5. Coenzyme F420-0 => Coenzyme F420-1. Coenzyme F420-0 + GTP + L-Glutamate <=> Coenzyme F420-1 + GDP + Orthophosphate (R09399, EC 6.3.2.31). Catalysed by dehydro coenzyme F420 reductase / coenzyme F420-0:L-glutamate ligase / coenzyme F420-1:gamma-L-glutamate ligase: CP970_26365.
6. Coenzyme F420-1 => Coenzyme F420. Coenzyme F420-1 + GTP + L-Glutamate <=> Coenzyme F420 + GDP + Orthophosphate (R09400, EC 6.3.2.34). Catalysed by dehydro coenzyme F420 reductase / coenzyme F420-0:L-glutamate ligase / coenzyme F420-1:gamma-L-glutamate ligase: CP970_26365.

[Reaction sequence 3 (genes listed for only part of it)]
1. Glycine => L-Serine. 5,10-Methylenetetrahydrofolate + Glycine + H2O <=> Tetrahydrofolate + L-Serine (R00945, EC 2.1.2.1). Catalysed by glycine hydroxymethyltransferase: CP970_12985, CP970_13690, CP970_16580.
2. L-Serine => Hydroxypyruvate. L-Serine + Glyoxylate <=> Hydroxypyruvate + Glycine (R00588, EC 2.6.1.45). Catalysed by alanine-glyoxylate transaminase / serine-glyoxylate transaminase / serine-pyruvate transaminase: CP970_39270.
3. Hydroxypyruvate => D-Glycerate. Reaction R01388. No gene is listed for this step.
4. D-Glycerate => 2-Phospho-D-glycerate. Reaction R08572. No gene is listed for this step.
5. 2-Phospho-D-glycerate <=> Phosphoenolpyruvate. 2-Phospho-D-glycerate <=> Phosphoenolpyruvate + H2O (R00658, EC 4.2.1.11). Catalysed by enolase 1/2/3: CP970_25900.
6. Phosphoenolpyruvate => Oxaloacetate. Orthophosphate + Oxaloacetate <=> H2O + Phosphoenolpyruvate + CO2 (R00345, EC 4.1.1.31). Catalysed by phosphoenolpyruvate carboxylase: CP970_25710.
7. Oxaloacetate => (S)-Malate. (S)-Malate + NAD+ <=> Oxaloacetate + NADH + H+ (R00342, EC 1.1.1.37). Catalysed by malate dehydrogenase: CP970_16700.
8. (S)-Malate => L-Malyl-CoA. Reaction R01256. No gene is listed for this step.
9. L-Malyl-CoA => Glyoxylate. Reaction R00473. No gene is listed for this step.
10. Glyoxylate => Glycine. Reaction R00588 (CP970_39270), as in step 2 of reaction sequence 3.

[Reaction sequence 4 (genes listed for only part of it)]
1. D-Ribulose 5-phosphate + Formaldehyde => D-arabino-Hex-3-ulose 6-phosphate. Reaction R05338. No gene is listed for this step.
2. D-arabino-Hex-3-ulose 6-phosphate => D-Fructose 6-phosphate. Reaction R05339. No gene is listed for this step.
3. D-Fructose 6-phosphate => D-Fructose 1,6-bisphosphate. ATP + D-Fructose 6-phosphate <=> ADP + D-Fructose 1,6-bisphosphate (R00756, EC 2.7.1.11). Catalysed by ATP-dependent phosphofructokinase / diphosphate-dependent phosphofructokinase: CP970_13335, CP970_32070, CP970_41110.
4. D-Fructose 1,6-bisphosphate <=> D-Glyceraldehyde 3-phosphate. D-Fructose 1,6-bisphosphate <=> Glycerone phosphate + D-Glyceraldehyde 3-phosphate (R01068, EC 4.1.2.13). Catalysed by fructose-bisphosphate aldolase, class II: CP970_20370, CP970_37965.

[Further reactions]
* Acetate <=> Acetyl phosphate. ATP + Acetate <=> ADP + Acetyl phosphate (R00315, EC 2.7.2.1). Catalysed by acetate kinase: CP970_13345.
* Acetyl phosphate <=> Acetyl-CoA. Acetyl-CoA + Orthophosphate <=> CoA + Acetyl phosphate (R00230, EC 2.3.1.8). Catalysed by phosphate acetyltransferase: CP970_13340.
* Acetate <=> Acetyl-CoA. ATP + Acetate + CoA <=> AMP + Diphosphate + Acetyl-CoA (R00235, EC 6.2.1.1). Catalysed by acetyl-CoA synthetase: CP970_08520, acs (CP970_19675).
* (2R)-O-Phospho-3-sulfolactate => (2R)-3-Sulfolactate. (2R)-O-Phospho-3-sulfolactate + H2O <=> (2R)-3-Sulfolactate + Orthophosphate (R05789, EC 3.1.3.71). Catalysed by 2-phosphosulfolactate phosphatase: CP970_43055.
* (2R)-3-Sulfolactate => 3-Sulfopyruvate. (2R)-3-Sulfolactate + NAD+ <=> 3-Sulfopyruvate + NADH + H+ (R07136, EC 1.1.1.37). Catalysed by malate dehydrogenase: CP970_16700.
* D-Fructose 1,6-bisphosphate => D-Fructose 6-phosphate. D-Fructose 1,6-bisphosphate + H2O <=> D-Fructose 6-phosphate + Orthophosphate (R00762, EC 3.1.3.11). Catalysed by fructose-1,6-bisphosphatase II: glpX (CP970_15365).
* L-Serine => 5,10-Methylenetetrahydromethanopterin. L-Serine + 5,6,7,8-Tetrahydromethanopterin <=> 5,10-Methylenetetrahydromethanopterin + Glycine + H2O (R09099, EC 2.1.2.1). Catalysed by glycine hydroxymethyltransferase: CP970_12985, CP970_13690, CP970_16580.
* 2-Phospho-D-glycerate <=> 3-Phospho-D-glycerate (R01518, EC 5.4.2.11). Catalysed by 2,3-bisphosphoglycerate-dependent phosphoglycerate mutase: CP970_23555.
* Phosphoenolpyruvate => Enolpyruvoyl-2-diphospho-5'-guanosine. Phosphoenolpyruvate + GTP <=> Enolpyruvoyl-2-diphospho-5'-guanosine + Diphosphate (R12646, EC 2.7.7.105). Catalysed by 2-phospho-L-lactate/phosphoenolpyruvate guanylyltransferase: cofC.
* Enolpyruvoyl-2-diphospho-5'-guanosine + 7,8-Didemethyl-8-hydroxy-5-deazariboflavin => Dehydro coenzyme F420-0. Enolpyruvoyl-2-diphospho-5'-guanosine + 7,8-Didemethyl-8-hydroxy-5-deazariboflavin <=> GMP + Dehydro coenzyme F420-0 (R12648, EC 2.7.8.28). Catalysed by LPPG:FO 2-phospho-L-lactate transferase: CP970_26370.
* Dehydro coenzyme F420-0 => Coenzyme F420-0. Coenzyme F420-0 + FMN <=> Dehydro coenzyme F420-0 + Reduced FMN (R12720, EC 1.3.8.17). Catalysed by dehydro coenzyme F420 reductase / coenzyme F420-0:L-glutamate ligase / coenzyme F420-1:gamma-L-glutamate ligase: CP970_26365.
* Formate => CO2. Formate + NAD+ <=> H+ + CO2 + NADH (R00519, EC 1.17.1.9). Catalysed by formate dehydrogenase: CP970_02080; formate dehydrogenase subunit gamma: CP970_35020.
* S-(Hydroxymethyl)glutathione => S-Formylglutathione. S-(Hydroxymethyl)glutathione + NAD+ <=> S-Formylglutathione + NADH + H+ (R06983, EC 1.1.1.284). Catalysed by S-(hydroxymethyl)glutathione dehydrogenase / alcohol dehydrogenase: CP970_30755, CP970_34815.
* Methylamine => N-Methyl-L-glutamate. Methylamine + L-Glutamate <=> Ammonia + N-Methyl-L-glutamate (R01586, EC 2.1.1.21). Catalysed by methylamine---glutamate N-methyltransferase subunit C: CP970_40365.

[Compounds on the reference map, across all species]
CO2; Pyruvate; Acetyl-CoA; Acetate; Oxaloacetate; Glycine; Glyoxylate; Formate; L-Serine; Formaldehyde; Phosphoenolpyruvate; L-Tyrosine; D-Fructose 6-phosphate; Tetrahydrofolate; Glycerone phosphate; D-Glyceraldehyde 3-phosphate; Methanol; 5,10-Methylenetetrahydrofolate; (S)-Malate; Hydroxypyruvate; Glycerone; 3-Phospho-D-glycerate; D-Ribulose 5-phosphate; Methylamine; Acetyl phosphate; D-Xylulose 5-phosphate; CO; D-Glycerate; 2-Oxoadipate; D-Fructose 1,6-bisphosphate; Tyramine; Dimethylamine; Trimethylamine; Sulfoacetaldehyde; 2-Phospho-D-glycerate; Methanofuran; Coenzyme F420; Formylmethanofuran; O-Phospho-L-serine; S-Formylglutathione; N-Methyl-L-glutamate; Reduced coenzyme F420; Trimethylamine N-oxide; 5,6,7,8-Tetrahydromethanopterin; 5-Formyl-5,6,7,8-tetrahydromethanopterin; Methane; 3-Phosphonooxypyruvate; Coenzyme M; 2-(Methylthio)ethanesulfonate; 5,10-Methenyltetrahydromethanopterin; L-Malyl-CoA; 5,10-Methylenetetrahydromethanopterin; 5-Methyl-5,6,7,8-tetrahydromethanopterin; Coenzyme B; 5-Amino-6-(1-D-ribitylamino)uracil; Coenzyme M 7-mercaptoheptanoylthreonine-phosphate heterodisulfide; 3-Sulfopyruvate; D-arabino-Hex-3-ulose 6-phosphate; (2R)-O-Phospho-3-sulfolactate; (2R)-3-Sulfolactate; S-(Hydroxymethyl)glutathione; (R)-(Homo)2-citrate; 2-Oxopimelate; 2-Oxosuberate; 7-Oxoheptanoic acid; 7-Mercaptoheptanoic acid; 7-Mercaptoheptanoylthreonine; (-)-threo-Iso(homo)2-citrate; (R)-(Homo)3-citrate; (-)-threo-Iso(homo)3-citrate; 5-Methyl-H4SPT; Tetrahydrosarcinapterin; Coenzyme F420-3; Coenzyme F420-1; Coenzyme F420-0; 7,8-Didemethyl-8-hydroxy-5-deazariboflavin; (2S)-Lactyl-2-diphospho-5'-guanosine; (2S)-2-Phospholactate; cis-(Homo)2-aconitate; cis-(Homo)3-aconitate; gamma-Glutamyltyramine; (5-Formylfuran-3-yl)methyl phosphate; [5-(Aminomethyl)furan-3-yl]methyl phosphate; [5-(Aminomethyl)furan-3-yl]methyl diphosphate; (4-{4-[2-(gamma-L-Glutamylamino)ethyl]phenoxymethyl}furan-2-yl)methanamine; 5-Amino-5-(4-hydroxybenzyl)-6-(D-ribitylimino)-5,6-dihydrouracil; Dehydro coenzyme F420-0; Enolpyruvoyl-2-diphospho-5'-guanosine

This pathway is Methane metabolism - Streptomyces kanamyceticus.
KEGG pathway ska00680
Class: Metabolism > Energy metabolism

Methane is metabolized principally by methanotrophs and methanogens in the global carbon cycle. Methanotrophs consume methane as the only source of carbon, while methanogens produce methane as a metabolic byproduct. Methylotrophs, which are microorganisms that can obtain energy for growth by oxidizing one-carbon compounds, such as methanol and methane, are situated between methanotrophs and methanogens. Methanogens can obtain energy for growth by converting a limited number of substrates to methane under anaerobic conditions. Three types of methanogenic pathways are known: CO2 to methane, methanol to methane, and acetate to methane. Methanogens use 2-mercaptoethanesulfonate (CoM; coenzyme M) as the terminal methyl carrier in methanogenesis and have four enzymes for CoM biosynthesis. Coenzyme B-Coenzyme M heterodisulfide reductase (Hdr), requiring for the final reaction steps of methanogenic pathway, is divided into two types: cytoplasmic HdrABC in most methanogens and membrane-bound HdrED in Methanosarcina species. In methanotrophs and methyltrophs methane is oxidized to form formaldehyde, which is at the diverging point for further oxidation to CO2 for energy source and assimilation for biosynthesis. There are three pathways that convert formaldehyde to C2 or C3 compounds: serine pathway, ribulose monophosphate pathway, and xylulose monophosphate pathway. The first two pathways are found in prokaryotes and the third is found in yeast. As a special case of methylotrophs, various amines can be used as carbon sources in trimethylamine metabolism.

[Modules complete in this genome]
* Serine biosynthesis, glycerate-3P => serine (M00020)

[Related pathways]
* Glycolysis / Gluconeogenesis; Pentose phosphate pathway; Glycine, serine and threonine metabolism; Lysine biosynthesis; Glyoxylate and dicarboxylate metabolism; Other carbon fixation pathways; Riboflavin metabolism; Folate biosynthesis; Nitrogen metabolism; Sulfur metabolism
